L-tryptophan degradation via kynurenine pathway in Baudoinia panamericana UAMH 10762

Class: Amino-acid degradation. Proteins placed by automatic annotation (unreviewed entries).

Sub-pathway: L-kynurenine from L-tryptophan
Step 2 of 2: arylformamidase (EC 3.5.1.9). Genes: BAUCODRAFT_29193 (M2M190)
  N-formyl-L-kynurenine + H2O = L-kynurenine + formate + H(+) [RHEA:13009]
